Target: Itgad
Organism: Mus musculus (translated from human by orthology)
Evidence: text mining, prediction, high-throughput screens or automatic expansion of pathway diagrams; not curated as such by hand
Identifier: Q3V0T4
Protein name: Integrin alpha-D

Text-mined or predicted regulation:
- Klf2 (Krueppel-like factor 2) induces transcription of Itgad [ExTRI; PMID 15561714]
- Pax3 induces transcription of Itgad [ExTRI; PMID 10722744]
- Znf354c (Zinc finger protein 354C) induces transcription of Itgad [ExTRI; PMID 15087465]
- Transcription factors without a cited paper, each regulates transcription of Itgad: Cebpa, Znf263 [PAZAR, DoRothEA confidence D]